A KEGG organism pathway
Organism: Chlamydia abortus AB7 (Prokaryotes > Bacteria > Chlamydiota > Chlamydia)
Projected from a reference pathway through KEGG orthologs, so not all of it need apply to this organism.

[Reaction sequence 1]
1) Pimeloyl-[acyl-carrier protein] => 8-Amino-7-oxononanoate. Pimeloyl-[acyl-carrier protein] + L-Alanine <=> 8-Amino-7-oxononanoate + Acyl-carrier protein + CO2 (R10124, EC 2.3.1.47). Catalysed by 8-amino-7-oxononanoate synthase: AB7_8961, bioF (AB7_7631).
2) New starting compound: Pimeloyl-CoA => 8-Amino-7-oxononanoate. Pimeloyl-CoA + L-Alanine <=> 8-Amino-7-oxononanoate + CoA + CO2 (R03210, EC 2.3.1.47). Catalysed by 8-amino-7-oxononanoate synthase: AB7_8961, bioF.
3) 8-Amino-7-oxononanoate => 7,8-Diaminononanoate. S-Adenosyl-L-methionine + 8-Amino-7-oxononanoate <=> S-Adenosyl-4-methylthio-2-oxobutanoate + 7,8-Diaminononanoate (R03231, EC 2.6.1.62). Catalysed by adenosylmethionine---8-amino-7-oxononanoate aminotransferase: bioA (AB7_7651).
4) 7,8-Diaminononanoate => Dethiobiotin. ATP + 7,8-Diaminononanoate + CO2 <=> ADP + Orthophosphate + Dethiobiotin (R03182, EC 6.3.3.3). Catalysed by dethiobiotin synthetase: bioD (AB7_7641).
5) Dethiobiotin => Biotin. Dethiobiotin + Sulfur donor + 2 S-Adenosyl-L-methionine + 2 e- + 2 H+ <=> Biotin + 2 L-Methionine + 2 5'-Deoxyadenosine (R01078, EC 2.8.1.6). Catalysed by biotin synthase: bioB (AB7_7621).

[Reaction sequence 2 (genes listed for only part of it)]
1) Malonyl-[acyl-carrier protein] => Malonyl-[acp] methyl ester. Reaction R09543. No gene is listed for this step.
2) Malonyl-[acp] methyl ester => 3-Ketoglutaryl-[acp] methyl ester. Malonyl-[acp] methyl ester + Malonyl-[acyl-carrier protein] <=> 3-Ketoglutaryl-[acp] methyl ester + CO2 + Acyl-carrier protein (R10115, EC 2.3.1.179). Catalysed by 3-oxoacyl-[acyl-carrier-protein] synthase II: fabF (AB7_9031).
3) 3-Ketoglutaryl-[acp] methyl ester => 3-Hydroxyglutaryl-[acp] methyl ester. 3-Ketoglutaryl-[acp] methyl ester + NADPH + H+ <=> 3-Hydroxyglutaryl-[acp] methyl ester + NADP+ (R10116, EC 1.1.1.100). Catalysed by 3-oxoacyl-[acyl-carrier protein] reductase: fabG (AB7_5281), AB7_7611.
4) 3-Hydroxyglutaryl-[acp] methyl ester => Enoylglutaryl-[acp] methyl ester. 3-Hydroxyglutaryl-[acp] methyl ester <=> Enoylglutaryl-[acp] methyl ester + H2O (R10117, EC 4.2.1.59). Catalysed by 3-hydroxyacyl-[acyl-carrier-protein] dehydratase: fabZ (AB7_1001).
5) Enoylglutaryl-[acp] methyl ester => Glutaryl-[acp] methyl ester. Enoylglutaryl-[acp] methyl ester + NADPH + H+ <=> Glutaryl-[acp] methyl ester + NADP+ (R10118, EC 1.3.1.10). Catalysed by enoyl-[acyl-carrier protein] reductase I: AB7_4201.
6) Glutaryl-[acp] methyl ester => 3-Ketopimeloyl-[acp] methyl ester. Glutaryl-[acp] methyl ester + Malonyl-[acyl-carrier protein] <=> 3-Ketopimeloyl-[acp] methyl ester + CO2 + Acyl-carrier protein (R10119, EC 2.3.1.179). Catalysed by 3-oxoacyl-[acyl-carrier-protein] synthase II: fabF.
7) 3-Ketopimeloyl-[acp] methyl ester => 3-Hydroxypimeloyl-[acp] methyl ester. 3-Ketopimeloyl-[acp] methyl ester + NADPH + H+ <=> 3-Hydroxypimeloyl-[acp] methyl ester + NADP+ (R10120, EC 1.1.1.100). Catalysed by 3-oxoacyl-[acyl-carrier protein] reductase: fabG, AB7_7611.
8) 3-Hydroxypimeloyl-[acp] methyl ester => Enoylpimeloyl-[acp] methyl ester. 3-Hydroxypimeloyl-[acp] methyl ester <=> Enoylpimeloyl-[acp] methyl ester + H2O (R10121, EC 4.2.1.59). Catalysed by 3-hydroxyacyl-[acyl-carrier-protein] dehydratase: fabZ.
9) Enoylpimeloyl-[acp] methyl ester => Pimeloyl-[acyl-carrier protein] methyl ester. Enoylpimeloyl-[acp] methyl ester + NADPH + H+ <=> Pimeloyl-[acyl-carrier protein] methyl ester + NADP+ (R10122, EC 1.3.1.10). Catalysed by enoyl-[acyl-carrier protein] reductase I: AB7_4201.
10) Pimeloyl-[acyl-carrier protein] methyl ester => Pimeloyl-[acyl-carrier protein]. Reaction R09725. No gene is listed for this step.

[Further reactions]
  8-Amino-7-(carboxyamino)nonanoate => Dethiobiotin. 8-Amino-7-(carboxyamino)nonanoate + ATP <=> Dethiobiotin + ADP + Orthophosphate (R12934, EC 6.3.3.3). Catalysed by dethiobiotin synthetase: bioD.
  Biotin => Biotinyl-5'-AMP. ATP + Biotin <=> Diphosphate + Biotinyl-5'-AMP (R01074, EC 6.3.4.15). Catalysed by BirA family transcriptional regulator, biotin operon repressor / biotin---[acetyl-CoA-carboxylase] ligase: birA (AB7_9601).
  Biotinyl-5'-AMP => Holo-[carboxylase]. Biotinyl-5'-AMP + Apo-[carboxylase] <=> AMP + Holo-[carboxylase] (R05145, EC 6.3.4.15). Catalysed by BirA family transcriptional regulator, biotin operon repressor / biotin---[acetyl-CoA-carboxylase] ligase: birA.

This pathway is Biotin metabolism - Chlamydia abortus AB7.
KEGG pathway cabo00780
Class: Metabolism > Metabolism of cofactors and vitamins

[Modules complete in this genome]
  Biotin biosynthesis, pimeloyl-ACP/CoA => biotin (M00123)
